Protein sumoylation in Fusarium langsethiae

Class: Protein modification. Proteins placed by automatic annotation (unreviewed entries).

Other members. Genes: FLAG1_04418 (A0A0M9EZI5), FLAG1_01584 (A0A0N0DHE6), FLAG1_00892 (A0A0N0V8Q9)
